A KEGG organism pathway
Organism: Mycobacterium malmoense (Prokaryotes > Bacteria > Actinomycetota > Mycobacterium)
Derived from the reference map by orthology, which does not show that the pathway is active here.

[Genes]
  K3U93_23505: Rv3717 family N-acetylmuramoyl-L-alanine amidase [K01448; EC 3.5.1.28]
  K3U93_15015: Rv3717 family N-acetylmuramoyl-L-alanine amidase [K01448; EC 3.5.1.28]
  K3U93_24585: N-acetylmuramoyl-L-alanine amidase [K01448; EC 3.5.1.28]
  K3U93_20545: trypsin-like peptidase domain-containing protein [K04771; EC 3.4.21.107]
  K3U93_18080: trypsin-like peptidase domain-containing protein [K04771; EC 3.4.21.107]
  K3U93_00055: peptidylprolyl isomerase [K03767; EC 5.2.1.8]

Name of this pathway: Cationic antimicrobial peptide (CAMP) resistance - Mycobacterium malmoense
KEGG pathway mmam01503
Class: Human Diseases > Drug resistance: antimicrobial
